Organism: Actinopolymorpha rutila. Proteins placed by automatic annotation (unreviewed entries).

Other members. Genes: F4554_000967 (A0A852ZF87)

Pathway: L-arabinan degradation (glycan metabolism) in Actinopolymorpha rutila.
